Propanoate metabolism in Enterococcus faecium ERR2221310
Subsystem of AGORA2 Enterococcus faecium ERR2221310, a genome-scale metabolic model of Enterococcus faecium ERR2221310, version 2.01. It holds 4 reactions and 4 genes.

reaction | equation | compartment | EC | gene rule | PMID
Acetoacetyl Coenzyme A:Acetate Coa-Transferase | Acetoacetate + ATP + CoA -> Acetoacetyl-CoA + AMP + Diphosphate | cytosol | 6.2.1.16 | unknown gene and ERR2221310.contigs.RAST.CDS.3006 | -
2-Oxobutanoate formate lyase | 2-Oxobutanoate + CoA -> Formate + Propanoyl-CoA | cytosol | 2.3.1.54 | ERR2221310.contigs.RAST.CDS.2858 | -
Phosphate acetyltransferase | phosphate + Propanoyl-CoA -> CoA + Propanoyl phosphate | cytosol | 2.3.1.8 | ERR2221310.contigs.RAST.CDS.333 | -
Propionate kinase | ADP + Propanoyl phosphate <-> ATP + Propionate | cytosol | 2.7.2.1 | ERR2221310.contigs.RAST.CDS.2280 | -